Organism: Georgenia ruanii. Proteins placed by automatic annotation (unreviewed entries).

Sub-pathway: (4-hydroxyphenyl)pyruvate from prephenate (NAD(+) route)
Step 1 of 1: prephenate dehydrogenase (EC 1.3.1.12). Genes: GB882_15435 (A0A7J9UZJ4)
  prephenate + NAD(+) = 3-(4-hydroxyphenyl)pyruvate + CO2 + NADH [RHEA:13869]

Pathway: L-tyrosine biosynthesis (amino-acid biosynthesis) in Georgenia ruanii.
